Pathway: Biosynthesis of enediyne antibiotics - Nocardia brasiliensis
KEGG pathway nbr01059
Organism: Nocardia brasiliensis (Prokaryotes > Bacteria > Actinomycetota > Nocardia)
Genes are placed on KEGG's reference pathway by orthology. The organism may not use every step.
Class: Metabolism > Metabolism of terpenoids and polyketides

Enediyne natural products are potent antitumor antibiotics produced by a variety of Actinomycetes. Enediyne has a unique structure consisting of three building blocks: aromatic, sugar and enediyne core. The enediyne core contains two acetylenic groups conjugated to a double bond in a 9- or 10-membered ring, and it is synthesized by an iterative type I polyketide synthase and other tailoring proteins. The 10-membered enediyne such as calicheamicin also contains an allylic trisulfide group, which acts as a trigger for diradical formation. This diagram shows the biosynthesis of C-1027, maduropeptin, neocarzinostatin, kedarcidin and calicheamicin. Some aromatic moieties are synthesized via iterative type I polyketide synthases, and others are derived from chorismate and aromatic amino acids such as tyrosine and azatyrosine. Finally, the aromatic and sugar building blocks are attached to the enediyne core by acyltransferases, condensation enzymes and glucosyltransferases.

Reactions
* 2-Hydroxy-5-methyl-1-naphthoate => 2,7-Dihydroxy-5-methyl-1-naphthoate. 2-Hydroxy-5-methyl-1-naphthoate + 2 Reduced ferredoxin + 2 H+ + Oxygen <=> 2,7-Dihydroxy-5-methyl-1-naphthoate + 2 Oxidized ferredoxin + H2O (R10796, EC 1.14.15.31). Catalysed by 2-hydroxy-5-methyl-1-naphthoate 7-hydroxylase: O3I_001245, O3I_016330, O3I_021950, O3I_027950.
* (S)-beta-Tyrosyl-[pcp] => (S)-3-Chloro-beta-tyrosyl-[pcp]. (S)-beta-Tyrosyl-[pcp] + FADH2 + Cl- + Oxygen + H+ <=> (S)-3-Chloro-beta-tyrosyl-[pcp] + FAD + 2 H2O (R11368, EC 1.14.19.-). Catalysed by flavin reductase: O3I_032505.
* (R)-2-Aza-beta-tyrosyl-[pcp] => (R)-2-Aza-3-chloro-beta-tyrosyl-[pcp]. (R)-2-Aza-beta-tyrosyl-[pcp] + FADH2 + Cl- + Oxygen + H+ <=> (R)-2-Aza-3-chloro-beta-tyrosyl-[pcp] + FAD + 2 H2O (R11393, EC 1.14.19.-). Catalysed by flavin reductase: O3I_032505.
* Malonyl-CoA => 3-Hydroxyhexadeca-4,6,8,10,12,14-hexaenoyl-[acp]. 8 Malonyl-CoA + 7 NADPH + 7 H+ + Acyl-carrier protein <=> 3-Hydroxyhexadeca-4,6,8,10,12,14-hexaenoyl-[acp] + 8 CoA + 8 CO2 + 6 H2O + 7 NADP+ (R11435). Catalysed by enediyne polyketide synthase: O3I_023120.
* 3-Hydroxyhexadeca-4,6,8,10,12,14-hexaenoyl-[acp] => 1,3,5,7,9,11,13-Pentadecaheptaene. 3-Hydroxyhexadeca-4,6,8,10,12,14-hexaenoyl-[acp] <=> 1,3,5,7,9,11,13-Pentadecaheptaene + CO2 + Acyl-carrier protein (R11436). Catalysed by enediyne core biosynthesis thioesterase: O3I_023125.
* NDP-2-amino-4-oxo-2,6-dideoxy-D-galactose <=> NDP-2-amino-2,6-dideoxy-D-galactose (R11433). Catalysed by NDP-hexose 4-ketoreductase: O3I_015220, O3I_015240.

Other genes on the map
* O3I_008430: epoxide hydrolase [K21159]
* O3I_020355: epoxide hydrolase [K21159]
* O3I_023435: microsomal epoxide hydrolase [K21159]
* O3I_026555: epocide hydrolase domain-containing protein [K21159]
* O3I_031050: epocide hydrolase domain-containing protein [K21159]
* O3I_035435: Epoxide hydrolase [K21159]
* O3I_037860: Epoxide hydrolase [K21159]
* O3I_039905: epoxide hydrolase domain-containing protein [K21159]
* O3I_032510: hypothetical protein [K21160]
* O3I_023105: enediyne biosynthesis protein [K21161]
* O3I_023110: ASPIC/UnbV domain-containing protein [K21162]
* O3I_032495: hypothetical protein [K21162]
* O3I_023115: hypothetical protein [K21163]
* O3I_032500: hypothetical protein [K21163]
* O3I_023135: homocysteine S-methyltransferase [K21169]
* O3I_023265: hypothetical protein [K21170]
* O3I_023150: class V aminotransferase [K21171]
* O3I_023145: type 11 methyltransferase [K21172]
* O3I_023140: cystathionine gamma-synthase [K21173]
* O3I_023175: class V aminotransferase [K21174]
